Coenzyme A biosynthesis in Nitrospirillum amazonense

Class: Cofactor biosynthesis. Proteins placed by automatic annotation (unreviewed entries).

Sub-pathway: CoA from (R)-pantothenate
Step 1 of 5: pantothenate kinase (EC 2.7.1.33). Genes: coaX (FBZ88_10680, A0A560G1D2), coaX (FBZ90_106122, A0A560H890)
  (R)-pantothenate + ATP = (R)-4'-phosphopantothenate + ADP + H(+) [RHEA:16373]
Step 3 of 5: phosphopantothenoylcysteine decarboxylase (EC 4.1.1.36); phosphopantothenate--cysteine ligase (CTP) (EC 6.3.2.5). Genes: coaBC (FBZ88_12448, A0A560FAD8), coaBC (FBZ90_11345, A0A560GVJ6)
  N-[(R)-4-phosphopantothenoyl]-L-cysteine + H(+) = (R)-4'-phosphopantetheine + CO2 [RHEA:16793]
  (R)-4'-phosphopantothenate + L-cysteine + CTP = N-[(R)-4-phosphopantothenoyl]-L-cysteine + CMP + diphosphate + H(+) [RHEA:19397]
Step 4 of 5: pantetheine-phosphate adenylyltransferase (EC 2.7.7.3). Genes: coaD (FBZ88_10117, A0A560GCK6), coaD (FBZ90_104137, A0A560HED9)
  (R)-4'-phosphopantetheine + ATP + H(+) = 3'-dephospho-CoA + diphosphate [RHEA:19801]
Step 5 of 5: dephospho-CoA kinase (EC 2.7.1.24). Genes: coaE (FBZ88_13418, A0A560EX03), coaE (FBZ90_11622, A0A560GSN6)
  3'-dephospho-CoA + ATP = ADP + CoA + H(+) [RHEA:18245]
